L-arginine biosynthesis in Etheostoma spectabile

Class: Amino-acid biosynthesis. Proteins placed by automatic annotation (unreviewed entries).

Sub-pathway: L-arginine from L-ornithine and carbamoyl phosphate
Step 2 of 3: argininosuccinate synthase (EC 6.3.4.5). Genes: FQN60_008337 (A0A5J5CR08)
  L-citrulline + L-aspartate + ATP = 2-(N(omega)-L-arginino)succinate + AMP + diphosphate + H(+) [RHEA:10932]
